# Protein translocation > nucleus > nucleocytoplasmic transport > cargo receptor activities > import karyopherin (IMB1)

Organism: Marchantia polymorpha
Source: MapMan bin assignment (PLAZA 5.0)

Genes assigned to this bin (1):
- Mapoly0016s0170

Identifier: 23.5.1.2.2
Parent bin: Protein translocation > nucleus > nucleocytoplasmic transport > cargo receptor activities
